# Carbon fixation pathways in prokaryotes - Cellulomonas iranensis
KEGG pathway cira00720
Organism: Cellulomonas iranensis (Prokaryotes > Bacteria > Actinomycetota > Cellulomonas)
Genes are placed on KEGG's reference pathway by orthology. The organism may not use every step.
Class: Metabolism > Energy metabolism

[Phosphate acetyltransferase-acetate kinase pathway, acetyl-CoA => acetate (module M00579, complete in this genome)]
(1) Acetyl-CoA <=> Acetyl phosphate. Acetyl-CoA + Orthophosphate <=> CoA + Acetyl phosphate (R00230, EC 2.3.1.8). Catalysed by phosphate acetyltransferase: pta (LFM56_05175).
(2) Acetyl phosphate <=> Acetate. ATP + Acetate <=> ADP + Acetyl phosphate (R00315, EC 2.7.2.1). Catalysed by acetate kinase: LFM56_05170.

[Reductive citrate cycle (Arnon-Buchanan cycle) (module M00173, partly present)]
(1) Acetyl-CoA => Pyruvate. Reaction R01196 or R10866. No gene is listed for this step.
(2) Pyruvate => Phosphoenolpyruvate. ATP + Pyruvate + Orthophosphate <=> AMP + Phosphoenolpyruvate + Diphosphate (R00206, EC 2.7.9.1). Catalysed by pyruvate, orthophosphate dikinase: ppdK (LFM56_07015).
(3) Phosphoenolpyruvate => Oxaloacetate. Orthophosphate + Oxaloacetate <=> H2O + Phosphoenolpyruvate + CO2 (R00345, EC 4.1.1.31). Catalysed by phosphoenolpyruvate carboxylase: LFM56_06825.
(4) Oxaloacetate => (S)-Malate. (S)-Malate + NAD+ <=> Oxaloacetate + NADH + H+ (R00342, EC 1.1.1.37). Catalysed by malate dehydrogenase: LFM56_05385, LFM56_17820.
(5) (S)-Malate <=> Fumarate. (S)-Malate <=> Fumarate + H2O (R01082, EC 4.2.1.2). Catalysed by fumarate hydratase, class II: LFM56_13565.
(6) Fumarate <=> Succinate. Quinone + Succinate <=> Hydroquinone + Fumarate (R02164, EC 1.3.5.1). Catalysed by succinate dehydrogenase flavoprotein subunit: LFM56_08580, sdhA (LFM56_13320); succinate dehydrogenase iron-sulfur subunit: LFM56_08585, LFM56_13325; succinate dehydrogenase cytochrome b subunit: LFM56_08575, sdhC (LFM56_13310); succinate dehydrogenase membrane anchor subunit: LFM56_13315.
(7) Succinate => Succinyl-CoA. ATP + Succinate + CoA <=> ADP + Orthophosphate + Succinyl-CoA (R00405, EC 6.2.1.5). Catalysed by succinyl-CoA synthetase alpha subunit: sucD (LFM56_05340); succinyl-CoA synthetase beta subunit: sucC (LFM56_05335).
(8) Succinyl-CoA => 2-Oxoglutarate. Reaction R01197. No gene is listed for this step.
(9) 2-Oxoglutarate => Isocitrate. Isocitrate + NADP+ <=> 2-Oxoglutarate + CO2 + NADPH + H+ (R00267, EC 1.1.1.42). Catalysed by isocitrate dehydrogenase: LFM56_05380.
(10) Isocitrate => cis-Aconitate. Isocitrate <=> cis-Aconitate + H2O (R01900, EC 4.2.1.3). Catalysed by aconitate hydratase A / 2-methylisocitrate dehydratase: acnA (LFM56_09740).
(11) cis-Aconitate => Citrate. Citrate <=> cis-Aconitate + H2O (R01325, EC 4.2.1.3). Catalysed by aconitate hydratase A / 2-methylisocitrate dehydratase: acnA.
(12) Citrate => (3S)-Citryl-CoA. Reaction R01322. No gene is listed for this step.
(13) (3S)-Citryl-CoA => Oxaloacetate + Acetyl-CoA. Reaction R00354. No gene is listed for this step.

[Further reactions]
* Acetoacetyl-CoA => Acetyl-CoA. 2 Acetyl-CoA <=> CoA + Acetoacetyl-CoA (R00238, EC 2.3.1.9). Catalysed by acetyl-CoA C-acetyltransferase: LFM56_03400.
* 10-Formyltetrahydrofolate => 5,10-Methenyltetrahydrofolate. 5,10-Methenyltetrahydrofolate + H2O <=> 10-Formyltetrahydrofolate + H+ (R01655, EC 3.5.4.9). Catalysed by methylenetetrahydrofolate dehydrogenase (NADP+) / methenyltetrahydrofolate cyclohydrolase: LFM56_05505.
* 5,10-Methenyltetrahydrofolate => 5,10-Methylenetetrahydrofolate. 5,10-Methylenetetrahydrofolate + NADP+ <=> 5,10-Methenyltetrahydrofolate + NADPH (R01220, EC 1.5.1.5). Catalysed by methylenetetrahydrofolate dehydrogenase (NADP+) / methenyltetrahydrofolate cyclohydrolase: LFM56_05505.
* 5,10-Methylenetetrahydrofolate => 5-Methyltetrahydrofolate. 5-Methyltetrahydrofolate + NAD+ <=> 5,10-Methylenetetrahydrofolate + NADH + H+ (R07168, EC 1.5.1.54). Catalysed by methylenetetrahydrofolate reductase (NADH): LFM56_17680.
* Acetate => Acetyl-CoA. ATP + Acetate + CoA <=> AMP + Diphosphate + Acetyl-CoA (R00235, EC 6.2.1.1). Catalysed by acetyl-CoA synthetase: acs (LFM56_04045), acs (LFM56_11265).

[Modules complete in this genome]
* Phosphate acetyltransferase-acetate kinase pathway, acetyl-CoA => acetate (M00579)
